Transferases: transferring selenium-containing groups (EC 2.9) in the metabolic network bigg_STM_v1_0 of Salmonella typhimurium (strain LT2 / SGSC1412 / ATCC 700720)

- Selenocysteine synthase (SELCYSS): selenophosphate + Ser-tRNA(Sec) polyanion => L-Selenocysteinyl-tRNA(Sec) + phosphate [cytoplasm]. Genes: selA. EC 2.9.1.1
